XMP biosynthesis via salvage pathway in Photobacterium proteolyticum

Class: Purine metabolism. Proteins placed by automatic annotation (unreviewed entries).

Sub-pathway: XMP from xanthine
Step 1 of 1: xanthine phosphoribosyltransferase (EC 2.4.2.22); hypoxanthine phosphoribosyltransferase (EC 2.4.2.8). Genes: gpt (BIT28_18285, A0A1Q9GMT2)
  XMP + diphosphate = xanthine + 5-phospho-alpha-D-ribose 1-diphosphate [RHEA:10800]
  IMP + diphosphate = hypoxanthine + 5-phospho-alpha-D-ribose 1-diphosphate [RHEA:17973]
  GMP + diphosphate = guanine + 5-phospho-alpha-D-ribose 1-diphosphate [RHEA:25424]
